Riboflavin metabolism - Nocardioides daphniae
KEGG pathway ndp00740
Organism: Nocardioides daphniae (Prokaryotes > Bacteria > Actinomycetota > Nocardioides)
Genes are placed on KEGG's reference pathway by orthology. The organism may not use every step.
Class: Metabolism > Metabolism of cofactors and vitamins

Reactions
  GTP => 2,5-Diamino-6-(5-phospho-D-ribosylamino)pyrimidin-4(3H)-one. GTP + 4 H2O <=> Formate + 2,5-Diamino-6-(5-phospho-D-ribosylamino)pyrimidin-4(3H)-one + 2 Orthophosphate (R00425, EC 3.5.4.25). Catalysed by 3,4-dihydroxy 2-butanone 4-phosphate synthase / GTP cyclohydrolase II: E2C04_07795.
  2,5-Diamino-6-(5-phospho-D-ribosylamino)pyrimidin-4(3H)-one => 5-Amino-6-(5'-phosphoribosylamino)uracil. 2,5-Diamino-6-(5-phospho-D-ribosylamino)pyrimidin-4(3H)-one + H2O <=> 5-Amino-6-(5'-phosphoribosylamino)uracil + Ammonia (R03459, EC 3.5.4.26). Catalysed by diaminohydroxyphosphoribosylaminopyrimidine deaminase / 5-amino-6-(5-phosphoribosylamino)uracil reductase: ribD (E2C04_07780).
  5-Amino-6-(5'-phosphoribosylamino)uracil => 5-Amino-6-(5'-phospho-D-ribitylamino)uracil. 5-Amino-6-(5'-phospho-D-ribitylamino)uracil + NADP+ <=> 5-Amino-6-(5'-phosphoribosylamino)uracil + NADPH + H+ (R03458, EC 1.1.1.193). Catalysed by diaminohydroxyphosphoribosylaminopyrimidine deaminase / 5-amino-6-(5-phosphoribosylamino)uracil reductase: ribD.
  D-Ribulose 5-phosphate => L-3,4-Dihydroxybutan-2-one 4-phosphate. D-Ribulose 5-phosphate <=> L-3,4-Dihydroxybutan-2-one 4-phosphate + Formate (R07281, EC 4.1.99.12). Catalysed by 3,4-dihydroxy 2-butanone 4-phosphate synthase / GTP cyclohydrolase II: E2C04_07795.
  5-Amino-6-(1-D-ribitylamino)uracil + L-3,4-Dihydroxybutan-2-one 4-phosphate => 6,7-Dimethyl-8-(D-ribityl)lumazine. 5-Amino-6-(1-D-ribitylamino)uracil + L-3,4-Dihydroxybutan-2-one 4-phosphate <=> 6,7-Dimethyl-8-(D-ribityl)lumazine + 2 H2O + Orthophosphate (R04457, EC 2.5.1.78). Catalysed by 6,7-dimethyl-8-ribityllumazine synthase: E2C04_07800.
  Riboflavin => FMN. ATP + Riboflavin <=> ADP + FMN (R00549, EC 2.7.1.26). Catalysed by riboflavin kinase / FMN adenylyltransferase: E2C04_06390.
  FMN => FAD. ATP + FMN <=> Diphosphate + FAD (R00161, EC 2.7.7.2). Catalysed by riboflavin kinase / FMN adenylyltransferase: E2C04_06390.
  FMN => Reduced FMN. Reduced FMN + NADP+ <=> FMN + NADPH + H+ (R05706, EC 1.5.1.38). Catalysed by FMN reductase: E2C04_03695, E2C04_08885.
